Cysteine Metabolism in Vagococcus lutrae LBD1
Subsystem of EMBL GEMs Vagococcus lutrae LBD1, a genome-scale metabolic model of Vagococcus lutrae LBD1. It holds 11 reactions and 7 genes.
The model file names no subsystems; reactions are grouped by the subsystem or pathway that their identifiers have in BiGG, VMH, KEGG or MetaCyc, so a group may be only a fragment of its pathway.

1. Alanyl aminopeptidase (cys-gly), EC 3.4.13.18
   Cys-Gly + H2O → L-Cysteine + Glycine  (cytosol)
   Genes: WP_023606413.1

2. Cysteine synthase  Thiosulfate, EC 2.5.1.47, 2.5.1.49, 4.2.99.8
   O-Acetyl-L-serine + Reduced thioredoxin + Thiosulfate ⇌ Acetate + L-Cysteine + H+ + Sulfite + Oxidized thioredoxin  (cytosol)
   Genes: WP_023606157.1

3. Cysteine desulfurase
   L-Cysteine → L-Alanine + Sulfur  (cytosol)
   Genes: WP_023606413.1

4. Sulfate adenyltransferase, EC 2.7.7.4
   ATP + GTP + H2O + Sulfate → Adenosine 5'-phosphosulfate + GDP + Phosphate + Diphosphate  (cytosol)
   Genes: tuf

5. Adenylyl-sulfate kinase, EC 2.7.1.25
   Adenosine 5'-phosphosulfate + ATP → ADP + H+ + 3'-Phosphoadenylyl sulfate  (cytosol)
   Genes: WP_023605974.1

6. Phosphoadenylyl-sulfate reductase (thioredoxin), EC 1.8.4.8
   3'-Phosphoadenylyl sulfate + Reduced thioredoxin → 2 H+ + Adenosine 3',5'-bisphosphate + Sulfite + Oxidized thioredoxin  (cytosol)
   Genes: WP_023606513.1

7. 3',5'-bisphosphate nucleotidase, EC 3.1.3.7
   H2O + Adenosine 3',5'-bisphosphate → AMP + Phosphate  (cytosol)

8. Serine O-acetyltransferase, EC 2.3.1.30
   Acetyl-CoA + L-Serine ⇌ O-Acetyl-L-serine + CoA  (cytosol)
   Genes: WP_023607067.1

9. Cysteine synthase, EC 2.5.1.65
   O-Acetyl-L-serine + Hydrogen sulfide → Acetate + L-Cysteine + H+  (cytosol)
   Genes: WP_023606157.1

10. Cysteine synthase, EC 2.5.1.47, 2.5.1.65
   O-Acetyl-L-serine + Hydrogen sulfide → Acetate + L-Cysteine  (cytosol)
   Genes: WP_023606157.1

11. O-acetyl-L-serine sulfhydrylase, EC 2.5.1.47
   O-Acetyl-L-serine + Thiosulfate → Acetate + S-Sulfo-L-cysteine  (cytosol)
   Genes: WP_023606006.1 or WP_023606157.1